A KEGG organism pathway
Organism: Mycolicibacterium doricum (Prokaryotes > Bacteria > Actinomycetota > Mycolicibacterium)
Projected from a reference pathway through KEGG orthologs, so not all of it need apply to this organism.

## Reaction sequence 1 (genes listed for only part of it)
(1) Phosphoenolpyruvate + D-Erythrose 4-phosphate => 2-Dehydro-3-deoxy-D-arabino-heptonate 7-phosphate. Phosphoenolpyruvate + D-Erythrose 4-phosphate + H2O <=> 2-Dehydro-3-deoxy-D-arabino-heptonate 7-phosphate + Orthophosphate (R01826, EC 2.5.1.54). Catalysed by 3-deoxy-7-phosphoheptulonate synthase: MDOR_07480, aroG (MDOR_23880).
(2) 2-Dehydro-3-deoxy-D-arabino-heptonate 7-phosphate => 3-Dehydroquinate. 2-Dehydro-3-deoxy-D-arabino-heptonate 7-phosphate <=> 3-Dehydroquinate + Orthophosphate (R03083, EC 4.2.3.4). Catalysed by 3-dehydroquinate synthase: aroB (MDOR_16410).
(3) 3-Dehydroquinate <=> 3-Dehydroshikimate. 3-Dehydroquinate <=> 3-Dehydroshikimate + H2O (R03084, EC 4.2.1.10). Catalysed by 3-dehydroquinate dehydratase II: aroQ (MDOR_16420).
(4) 3-Dehydroshikimate <=> Shikimate. Reaction R02413. No gene is listed for this step.
(5) Shikimate => Shikimate 3-phosphate. ATP + Shikimate <=> ADP + Shikimate 3-phosphate (R02412, EC 2.7.1.71). Catalysed by shikimate kinase: MDOR_16400.
(6) Shikimate 3-phosphate <=> 5-O-(1-Carboxyvinyl)-3-phosphoshikimate. Phosphoenolpyruvate + Shikimate 3-phosphate <=> Orthophosphate + 5-O-(1-Carboxyvinyl)-3-phosphoshikimate (R03460, EC 2.5.1.19). Catalysed by 3-phosphoshikimate 1-carboxyvinyltransferase: aroA (MDOR_09400).
(7) 5-O-(1-Carboxyvinyl)-3-phosphoshikimate => Chorismate. 5-O-(1-Carboxyvinyl)-3-phosphoshikimate <=> Chorismate + Orthophosphate (R01714, EC 4.2.3.5). Catalysed by chorismate synthase: aroC (MDOR_16380).

## Reaction sequence 2 (genes listed for only part of it)
(1) Chorismate => Anthranilate. Chorismate + Ammonia <=> Anthranilate + Pyruvate + H2O (R00985, EC 4.1.3.27). Catalysed by anthranilate synthase component I: trpE (MDOR_22370). Alternatively: Chorismate + L-Glutamine <=> Anthranilate + Pyruvate + L-Glutamate (R00986, EC 4.1.3.27). Catalysed by anthranilate synthase component I: trpE.
(2) Anthranilate <=> N-(5-Phospho-D-ribosyl)anthranilate. Reaction R01073. No gene is listed for this step.
(3) N-(5-Phospho-D-ribosyl)anthranilate <=> 1-(2-Carboxyphenylamino)-1-deoxy-D-ribulose 5-phosphate (R03509, EC 5.3.1.24). Catalysed by phosphoribosyl isomerase A: priA_2 (MDOR_22410).
(4) 1-(2-Carboxyphenylamino)-1-deoxy-D-ribulose 5-phosphate <=> Indoleglycerol phosphate. 1-(2-Carboxyphenylamino)-1-deoxy-D-ribulose 5-phosphate <=> Indoleglycerol phosphate + CO2 + H2O (R03508, EC 4.1.1.48). Catalysed by indole-3-glycerol phosphate synthase: trpC (MDOR_22350).
(5) Indoleglycerol phosphate <=> L-Tryptophan. L-Serine + Indoleglycerol phosphate <=> L-Tryptophan + D-Glyceraldehyde 3-phosphate + H2O (R02722, EC 4.2.1.20). Catalysed by tryptophan synthase alpha chain: trpA (MDOR_22330); tryptophan synthase beta chain: trpB (MDOR_22340).

## Reaction sequence 3
(1) Chorismate <=> Prephenate (R01715, EC 5.4.99.5). Catalysed by chorismate mutase: MDOR_30530.
(2) Prephenate => Phenylpyruvate. Prephenate <=> Phenylpyruvate + H2O + CO2 (R01373, EC 4.2.1.51). Catalysed by prephenate dehydratase: pheA (MDOR_35740).
(3) Phenylpyruvate <=> L-Phenylalanine. L-Phenylalanine + 2-Oxoglutarate <=> Phenylpyruvate + L-Glutamate (R00694, EC 2.6.1.9). Catalysed by histidinol-phosphate aminotransferase: hisC (MDOR_22440), MDOR_24460, pat (MDOR_34670).

## Reaction sequence 4
(1) Chorismate <=> Prephenate. Reaction R01715 (MDOR_30530), as in step 1 of reaction sequence 3.
(2) Prephenate <=> 3-(4-Hydroxyphenyl)pyruvate. Prephenate + NAD+ <=> 3-(4-Hydroxyphenyl)pyruvate + CO2 + NADH + H+ (R01728, EC 1.3.1.12). Catalysed by prephenate dehydrogenase: MDOR_34560.
(3) 3-(4-Hydroxyphenyl)pyruvate <=> L-Tyrosine. L-Tyrosine + 2-Oxoglutarate <=> 3-(4-Hydroxyphenyl)pyruvate + L-Glutamate (R00734, EC 2.6.1.9). Catalysed by histidinol-phosphate aminotransferase: hisC, MDOR_24460, pat.

## Further reactions
L-Arogenate => L-Phenylalanine. L-Arogenate <=> L-Phenylalanine + H2O + CO2 (R00691, EC 4.2.1.51). Catalysed by prephenate dehydratase: pheA.
Indoleglycerol phosphate <=> Indole. Indoleglycerol phosphate <=> Indole + D-Glyceraldehyde 3-phosphate (R02340, EC 4.2.1.20). Catalysed by tryptophan synthase alpha chain: trpA; tryptophan synthase beta chain: trpB.
Indole => L-Tryptophan. L-Serine + Indole <=> L-Tryptophan + H2O (R00674, EC 4.2.1.20). Catalysed by tryptophan synthase alpha chain: trpA; tryptophan synthase beta chain: trpB.

Name of this pathway: Phenylalanine, tyrosine and tryptophan biosynthesis - Mycolicibacterium doricum
KEGG pathway mdr00400
Class: Metabolism > Amino acid metabolism
